Organism: Hermetia illucens. Proteins placed by automatic annotation (unreviewed entries).

Sub-pathway: protein N(6)-(lipoyl)lysine from octanoyl-[acyl-carrier-protein]
Step 1 of 2: lipoyl(octanoyl) transferase (EC 2.3.1.181). Genes: HERILL_LOCUS3967 (A0A7R8UHE5)
  octanoyl-[ACP] + L-lysyl-[protein] = N(6)-octanoyl-L-lysyl-[protein] + holo-[ACP] + H(+) [RHEA:17665]
Step 2 of 2: lipoyl synthase (EC 2.8.1.8). Genes: HERILL_LOCUS3501 (A0A7R8UGB0)
  [[Fe-S] cluster scaffold protein carrying a second [4Fe-4S](2+) cluster] + N(6)-octanoyl-L-lysyl-[protein] + 2 oxidized [2Fe-2S]-[ferredoxin] + 2 S-adenosyl-L-methionine + 4 H(+) = [[Fe-S] cluster scaffold protein] + N(6)-[(R)-dihydrolipoyl]-L-lysyl-[protein] + 4 Fe(3+) + 2 hydrogen sulfide + 2 5'-deoxyadenosine + 2 L-methionine + 2 reduced [2Fe-2S]-[ferredoxin] [RHEA:16585]

Pathway: protein lipoylation via endogenous pathway (protein modification) in Hermetia illucens.
